Organism: Oropetium thomaeum
Source: MapMan bin assignment (PLAZA 5.0)

Genes assigned to this bin (1):
- Ot_Chr1_g02574

MapMan bin: Protein modification > lipidation > glycophosphatidylinositol (GPI) anchor addition > GPI pre-assembly > phosphoethanolamine transferase-I (PIG-N)
Identifier: 18.3.4.1.6
Parent bin: Protein modification > lipidation > glycophosphatidylinositol (GPI) anchor addition > GPI pre-assembly
